One subsystem of EMBL GEMs Gryllotalpicola ginsengisoli DSM 22003, a genome-scale metabolic model of Gryllotalpicola ginsengisoli DSM 22003: 6 reactions and 2 genes.
The model file names no subsystems; reactions are grouped by the subsystem or pathway that their identifiers have in BiGG, VMH, KEGG or MetaCyc, so a group may be only a fragment of its pathway.

1. FAO10
   ATP + 9 CoA + 7 FAD + 8 H2O + 8 NAD+ + Octadecenoate (n-C18:1) -> 9 Acetyl-CoA + AMP + 7 FADH2 + 8 H+ + 8 NADH + Diphosphate  (cytosol)

2. Fatty acid synthase  n C140, EC 2.3.1.85
   Dodecanoate (n-C12:0) + 3 H+ + Malonyl-CoA + 2 NADPH -> CO2 + CoA + H2O + 2 NADP+ + Tetradecanoate (n-C14:0)  (cytosol)
   Genes: WP_022882532.1

3. Fatty acid oxidation (tetradecanoate)
   ATP + 7 CoA + 6 FAD + 6 H2O + 6 NAD+ + Tetradecanoate (n-C14:0) -> 7 Acetyl-CoA + AMP + 6 FADH2 + 6 H+ + 6 NADH + Diphosphate  (cytosol)

4. PLCD
   H2O + Phosphatidyl 1D myo inositol -> 1,2-Diacyl-sn-glycerol (dihexadecanoyl, n-C16:0) + H+ + 1D-myo-Inositol 1-phosphate  (cytosol)
   Genes: WP_081416237.1

5. PLIPA1E180, EC 3.1.1.32
   H2O + Phosphatidylethanolamine (dioctadecanoyl, n-C18:0) -> 2-Acyl-sn-glycero-3-phosphoethanolamine (n-C18:0) + H+ + Octadecanoate (n-C18:0)  (cytosol)

6. Fatty acid oxidation (octadecanoate)
   ATP + 9 CoA + 8 FAD + 8 H2O + 8 NAD+ + Octadecanoate (n-C18:0) -> 9 Acetyl-CoA + AMP + 8 FADH2 + 8 H+ + 8 NADH + Diphosphate  (cytosol)

Genes: WP_022882532.1, WP_081416237.1

Subsystem: Fatty Acid Metabolism